EMBL GEMs Corynebacterium simulans PES1: Nucleotide Salvage Pathway
Organism: Corynebacterium simulans PES1
71 reactions and 43 genes.
The model file names no subsystems; reactions are grouped by the subsystem or pathway that their identifiers have in BiGG, VMH, KEGG or MetaCyc, so a group may be only a fragment of its pathway.

1. Adenosine deaminase, EC 3.5.4.4
   Adenosine + H+ + H2O → Inosine + Ammonium  (cytosol)
   Genes: WP_062035777.1

2. Inosine hydrolase, EC 3.2.2.8
   H2O + Inosine → Hypoxanthine + D-Ribose  (cytosol)
   Genes: WP_062035077.1 or WP_062035713.1

3. Hypoxanthine phosphoribosyltransferase (Hypoxanthine), EC 2.4.2.8
   Hypoxanthine + 5-Phospho-alpha-D-ribose 1-diphosphate → IMP + Diphosphate  (cytosol)
   Genes: AWU68_RS06875 or WP_061924728.1

4. Adenylate kinase, EC 2.7.4.3
   AMP + ATP ⇌ 2 ADP  (cytosol)
   Genes: AWU68_RS05085

5. Adentylate kinase (GTP), EC 2.7.4.4
   AMP + GTP ⇌ ADP + GDP  (cytosol)
   Genes: AWU68_RS05085

6. Adenylate cyclase, EC 4.6.1.1
   ATP → CAMP + Diphosphate  (cytosol)
   Genes: WP_049147246.1

7. 3',5'-cyclic-nucleotide phosphodiesterase, EC 3.1.4.53
   CAMP + H2O → AMP + H+  (cytosol)

8. AMP nucleosidase, EC 3.2.2.4
   AMP + H2O → Adenine + Alpha-D-Ribose 5-phosphate  (cytosol)
   Genes: WP_062036336.1

9. Adenine phosphoribosyltransferase, EC 2.4.2.8
   Adenine + 5-Phospho-alpha-D-ribose 1-diphosphate → AMP + Diphosphate  (cytosol)
   Genes: WP_062038815.1

10. Purine-nucleoside phosphorylase (Adenosine), EC 2.4.2.1
   Adenosine + Phosphate ⇌ Adenine + Alpha-D-Ribose 1-phosphate  (cytosol)
   Genes: WP_062038070.1

11. Purine-nucleoside phosphorylase (Deoxyadenosine), EC 2.4.2.1
   Deoxyadenosine + Phosphate ⇌ 2-Deoxy-D-ribose 1-phosphate + Adenine  (cytosol)
   Genes: WP_062038070.1

12. Deoxyuridine phosphorylase, EC 2.4.2.4
   Deoxyuridine + Phosphate ⇌ 2-Deoxy-D-ribose 1-phosphate + Uracil  (cytosol)
   Genes: WP_062038070.1

13. Uracil phosphoribosyltransferase, EC 2.4.2.9
   5-Phospho-alpha-D-ribose 1-diphosphate + Uracil → Diphosphate + UMP  (cytosol)
   Genes: WP_061922257.1 or WP_062035773.1

14. 5'-nucleotidase (UMP), EC 3.1.3.5
   H2O + UMP → Phosphate + Uridine  (cytosol)
   Genes: AWU68_RS07185

15. UMP kinase, EC 2.7.4.4
   ATP + UMP ⇌ ADP + UDP  (cytosol)
   Genes: pyrH or WP_061926186.1

16. Ap4A synthetase, EC 2.7.7
   2 ATP + H+ → P1,P4-Bis(5'-adenosyl) tetraphosphate + Diphosphate  (cytosol)
   Genes: WP_062037146.1

17. Ap4A hydrolase, EC 3.6.1.41
   P1,P4-Bis(5'-adenosyl) tetraphosphate + H2O → 2 ADP + 2 H+  (cytosol)
   Genes: WP_061922834.1

18. ATP amine hydrolysis (spontaneous), EC 3.5.4.18
   ATP + H+ + H2O → ITP + Ammonium  (cytosol)
   Genes: none (spontaneous)

19. Adentylate kinase (ITP)
   AMP + ITP ⇌ ADP + IDP  (cytosol)
   Genes: AWU68_RS05085

20. Nucleoside-triphosphatase (ITP), EC 3.6.1.5
   H2O + ITP → H+ + IDP + Phosphate  (cytosol)
   Genes: rsgA

21. Nucleoside triphosphate pyrophosphorylase (itp), EC 3.6.1.8
   H2O + ITP → H+ + IMP + Diphosphate  (cytosol)
   Genes: rdgB

22. Cytosine deaminase, EC 3.5.4.1
   Cytosine + H+ + H2O → Ammonium + Uracil  (cytosol)
   Genes: AWU68_RS06470

23. Cytidylate kinase (CMP), EC 2.7.4.25
   ATP + CMP ⇌ ADP + CDP  (cytosol)
   Genes: WP_061926186.1

24. Nucleoside-diphosphate kinase (ATP:CDP), EC 2.7.4.6
   ATP + CDP ⇌ ADP + CTP  (cytosol)
   Genes: WP_061924281.1

25. Nucleoside-triphosphatase (CTP), EC 3.6.1.5
   CTP + H2O → CDP + H+ + Phosphate  (cytosol)
   Genes: rsgA

26. Ribonucleoside-diphosphate reductase (CDP), EC 1.17.4.1
   CDP + Reduced thioredoxin → DCDP + H2O + Oxidized thioredoxin  (cytosol)
   Genes: WP_062036519.1 or (nrdF and WP_062037398.1) or (WP_062037398.1 and WP_082787678.1)

27. Cytidylate kinase (dCMP), EC 2.7.4.25
   ATP + DCMP ⇌ ADP + DCDP  (cytosol)
   Genes: WP_061926186.1

28. Nucleoside-diphosphate kinase (ATP:dCDP), EC 2.7.4.6
   ATP + DCDP ⇌ ADP + DCTP  (cytosol)
   Genes: WP_061924281.1

29. DCTP deaminase, EC 3.5.4.13
   DCTP + H+ + H2O → DUTP + Ammonium  (cytosol)
   Genes: WP_062036915.1

30. DUTP diphosphatase, EC 3.6.1.23
   DUTP + H2O → DUMP + H+ + Diphosphate  (cytosol)
   Genes: WP_062035536.1 or WP_062038749.1 or WP_062039381.1

31. 5'-nucleotidase (dUMP), EC 3.1.3.89
   DUMP + H2O → Deoxyuridine + Phosphate  (cytosol)
   Genes: AWU68_RS07185

32. Thymidylate synthase, EC 2.1.1.45
   DUMP + 5,10-Methylenetetrahydrofolate → 7,8-Dihydrofolate + DTMP  (cytosol)
   Genes: WP_062035600.1 or WP_062038579.1

33. DTMP kinase, EC 2.7.4.9
   ATP + DTMP ⇌ ADP + DTDP  (cytosol)
   Genes: WP_062035674.1

34. Nucleoside-diphosphate kinase (ATP:dTDP), EC 2.7.4.6
   ATP + DTDP ⇌ ADP + DTTP  (cytosol)
   Genes: WP_061924281.1

35. Nucleoside triphosphate pyrophosphorylase (dttp), EC 3.6.1.19
   DTTP + H2O → DTMP + H+ + Diphosphate  (cytosol)
   Genes: WP_062035536.1

36. 5'-nucleotidase (dTMP), EC 3.1.3.89
   DTMP + H2O → Phosphate + Thymidine  (cytosol)
   Genes: AWU68_RS07185

37. Thymidine kinase (ATP:thymidine), EC 2.7.1.21
   ATP + Thymidine → ADP + DTMP + H+  (cytosol)

38. Nucleoside-diphosphate kinase (ATP:dUDP), EC 2.7.4.6
   ATP + DUDP ⇌ ADP + DUTP  (cytosol)
   Genes: WP_061924281.1

39. Nucleoside triphosphate pyrophosphorylase (dctp), EC 3.6.1.65
   DCTP + H2O → DCMP + H+ + Diphosphate  (cytosol)
   Genes: WP_061921839.1 or WP_062035170.1 or WP_062035536.1

40. Nucleoside triphosphate pyrophosphorylase (ctp), EC 3.6.1.8
   CTP + H2O → CMP + H+ + Diphosphate  (cytosol)
   Genes: WP_061921839.1 or WP_062035170.1 or WP_062035536.1

41. Ribonucleoside triphosphate reductase  CTP, EC 1.17.4.2
   CTP + Reduced thioredoxin → DCTP + H2O + Oxidized thioredoxin  (cytosol)
   Genes: WP_062035903.1

42. GTP diphosphohydrolase, EC 3.6.1.5
   GTP + 2 H2O → GMP + 2 H+ + 2 Phosphate  (cytosol)
   Genes: WP_062039511.1

43. Guanylate kinase (GMP:ATP), EC 2.7.4.8
   ATP + GMP ⇌ ADP + GDP  (cytosol)
   Genes: WP_061922273.1

44. GTP amine hydrolysis (spontaneous)
   GTP + H+ + H2O → Ammonium + XTP  (cytosol)
   Genes: none (spontaneous)

45. Nucleoside triphosphate pyrophosphorylase (xtp), EC 3.6.1.66
   H2O + XTP → H+ + Diphosphate + Xanthosine 5'-phosphate  (cytosol)
   Genes: rdgB

46. Guanine phosphoribosyltransferase, EC 2.4.2.8
   Guanine + 5-Phospho-alpha-D-ribose 1-diphosphate → GMP + Diphosphate  (cytosol)
   Genes: AWU68_RS06875

47. Nucleoside-diphosphate kinase (ATP:GDP), EC 2.7.4.6
   ATP + GDP ⇌ ADP + GTP  (cytosol)
   Genes: WP_061924281.1

48. Nucleoside-diphosphate kinase (ATP:UDP), EC 2.7.4.6
   ATP + UDP ⇌ ADP + UTP  (cytosol)
   Genes: WP_061924281.1

49. Nucleoside triphosphate pyrophosphorylase (utp), EC 3.6.1.8
   H2O + UTP → H+ + Diphosphate + UMP  (cytosol)
   Genes: WP_062035536.1

50. Ribonucleoside triphosphate reductase  UTP, EC 1.17.4.2
   Reduced thioredoxin + UTP → DUTP + H2O + Oxidized thioredoxin  (cytosol)
   Genes: WP_062035903.1

51. Nicotinate-nucleotide adenylyltransferase, EC 2.7.7.18
   ATP + H+ + Nicotinate D-ribonucleotide ⇌ Deamino-NAD+ + Diphosphate  (cytosol)
   Genes: WP_061924075.1

52. 5'-nucleotidase (UMP), EC 3.1.3.5
   H2O + UMP → Phosphate + Uridine  (periplasm)
   Genes: WP_062038817.1

53. Nucleoside-triphosphatase (GTP), EC 3.6.5.6
   GTP + H2O → GDP + H+ + Phosphate  (cytosol)
   Genes: rsgA

54. Nucleoside triphosphate pyrophosphorylase (gtp), EC 3.6.1.8
   GTP + H2O → GMP + H+ + Diphosphate  (cytosol)
   Genes: WP_049151471.1 or WP_062035536.1

55. Nucleoside triphosphate pyrophosphorylase (atp), EC 3.6.1.8
   ATP + H2O → AMP + H+ + Diphosphate  (cytosol)
   Genes: WP_062035536.1

56. Nucleoside triphosphate tripolyhydrolase
   GTP + H2O → Guanosine + Inorganic triphosphate  (cytosol)
   Genes: WP_062037976.1

57. Ribonucleoside-diphosphate reductase (ADP), EC 1.17.4.1
   ADP + Reduced thioredoxin → DADP + H2O + Oxidized thioredoxin  (cytosol)
   Genes: WP_062036519.1

58. Deoxyadenylate kinase, EC 2.7.4.3
   ATP + DAMP ⇌ ADP + DADP  (cytosol)
   Genes: WP_062036533.1

59. Nucleoside-diphosphate kinase (ATP:dADP), EC 2.7.4.6
   ATP + DADP ⇌ ADP + DATP  (cytosol)
   Genes: WP_061924281.1

60. Nucleoside triphosphate pyrophosphorylase (datp), EC 3.6.1.19
   DATP + H2O → DAMP + H+ + Diphosphate  (cytosol)
   Genes: AWU68_RS10775 or WP_062035536.1

61. 5'-nucleotidase (dAMP), EC 3.1.3.89
   DAMP + H2O → Deoxyadenosine + Phosphate  (cytosol)

62. Ribonucleoside-diphosphate reductase (GDP), EC 1.17.4.1
   GDP + Reduced thioredoxin → DGDP + H2O + Oxidized thioredoxin  (cytosol)
   Genes: WP_062036519.1 or (nrdF and WP_062037398.1)

63. Deoxyguanylate kinase (dGMP:ATP), EC 2.7.4.8
   ATP + DGMP ⇌ ADP + DGDP  (cytosol)
   Genes: WP_061922273.1

64. Nucleoside-diphosphate kinase (ATP:dGDP), EC 2.7.4.6
   ATP + DGDP ⇌ ADP + DGTP  (cytosol)
   Genes: WP_061924281.1

65. Nucleoside triphosphate pyrophosphorylase (dgtp), EC 3.6.1.19
   DGTP + H2O → DGMP + H+ + Diphosphate  (cytosol)
   Genes: WP_049151471.1 or WP_062035536.1

66. Nucleoside triphosphate tripolyhydrolase, EC 3.1.5.1
   DGTP + H2O → Deoxyguanosine + Inorganic triphosphate  (cytosol)
   Genes: WP_062037976.1

67. Ribonucleoside-diphosphate reductase (UDP), EC 1.17.4.1
   Reduced thioredoxin + UDP → DUDP + H2O + Oxidized thioredoxin  (cytosol)
   Genes: WP_062036519.1

68. Ribonucleoside triphosphate reductase  ATP, EC 1.17.4.2
   ATP + Reduced thioredoxin → DATP + H2O + Oxidized thioredoxin  (cytosol)
   Genes: WP_062035903.1

69. Ribonucleoside triphosphate reductase  GTP, EC 1.17.4.2
   GTP + Reduced thioredoxin → DGTP + H2O + Oxidized thioredoxin  (cytosol)
   Genes: WP_062035903.1

70. Xanthosine hydrolase, EC 3.2.2.1
   H2O + Xanthosine → D-Ribose + Xanthine  (cytosol)
   Genes: WP_062035713.1

71. Xanthine phosphoribosyltransferase, EC 2.4.2.8
   5-Phospho-alpha-D-ribose 1-diphosphate + Xanthine → Diphosphate + Xanthosine 5'-phosphate  (cytosol)
   Genes: AWU68_RS06875

Genes: WP_062035777.1, AWU68_RS05085, WP_049147246.1, WP_062038815.1, WP_062036336.1, WP_061922834.1, WP_062037146.1, AWU68_RS06470, WP_061926186.1, WP_062036533.1, WP_062036915.1, WP_061922273.1, WP_062035674.1, WP_062038070.1, WP_062035536.1, WP_062038749.1, WP_062039381.1, WP_062039511.1, AWU68_RS06875, WP_061924728.1, WP_062035077.1, WP_062035713.1, WP_061924281.1, WP_061924075.1, AWU68_RS07185, WP_062038817.1, rsgA, WP_049151471.1, rdgB, WP_061921839.1, WP_062035170.1, AWU68_RS10775, WP_062037976.1, WP_062036519.1, nrdF, WP_062037398.1, WP_082787678.1, WP_062035903.1, WP_062035600.1, WP_062038579.1, pyrH, WP_061922257.1, WP_062035773.1